Glycolysis in Pontixanthobacter aestiaquae

Class: Carbohydrate degradation. Proteins placed by automatic annotation (unreviewed entries).

Sub-pathway: D-glyceraldehyde 3-phosphate and glycerone phosphate from D-glucose
Step 2 of 4: glucose-6-phosphate isomerase (EC 5.3.1.9). Genes: pgi (GRI35_08295, A0A844Z7Q7)
  alpha-D-glucose 6-phosphate = beta-D-fructose 6-phosphate [RHEA:11816]

Sub-pathway: D-glyceraldehyde 3-phosphate from glycerone phosphate
Step 1 of 1: triose-phosphate isomerase (EC 5.3.1.1). Genes: tpiA (GRI35_09775, A0A844Z761)
  D-glyceraldehyde 3-phosphate = dihydroxyacetone phosphate [RHEA:18585]

Sub-pathway: pyruvate from D-glyceraldehyde 3-phosphate
Step 2 of 5: phosphoglycerate kinase (EC 2.7.2.3). Genes: pgk (GRI35_08635, A0A844Z8M3)
  (2R)-3-phosphoglycerate + ATP = (2R)-3-phospho-glyceroyl phosphate + ADP [RHEA:14801]
Step 3 of 5: phosphoglycerate mutase (2,3-diphosphoglycerate-dependent) (EC 5.4.2.11); phosphoglycerate mutase (2,3-diphosphoglycerate-independent) (EC 5.4.2.12). Genes: gpmA (GRI35_01380, A0A844Z5F1)
  (2R)-2-phosphoglycerate = (2R)-3-phosphoglycerate [RHEA:15901]
Step 4 of 5: phosphopyruvate hydratase (EC 4.2.1.11). Genes: eno (GRI35_09085, A0A844Z955)
  (2R)-2-phosphoglycerate = phosphoenolpyruvate + H2O [RHEA:10164]
Step 5 of 5: pyruvate kinase (EC 2.7.1.40). Genes: pyk (GRI35_00500, A0A844Z4V2)
  pyruvate + ATP = phosphoenolpyruvate + ADP + H(+) [RHEA:18157]

Not placed at a step:
Other members. Genes: GRI35_08645 (A0A844ZC75)
